MapMan bin: External stimuli response > symbiont > lipid biosynthesis
Species: Petunia axillaris
Database: MapMan bin assignment (PLAZA 5.0)
Identifier: 26.10.3
Parent bin: External stimuli response > symbiont
Child terms with annotated genes: External stimuli response > symbiont > lipid biosynthesis > palmitoyl-ACP thioesterase (FatM) (1); External stimuli response > symbiont > lipid biosynthesis > glycerol-3-phosphate acyl transferase (RAM2) (2)

External stimuli response > symbiont > lipid biosynthesis > palmitoyl-ACP thioesterase (FatM) (1):
Peaxi162Scf00205g01124

External stimuli response > symbiont > lipid biosynthesis > glycerol-3-phosphate acyl transferase (RAM2) (2):
Peaxi162Scf00094g00051, Peaxi162Scf00129g00625
